Cytoskeleton organisation > microtubular network > microtubule dynamics > microtubule (MT) plus-end-tracking > MT plus-end-tracking protein (EB1)
Elaeis guineensis, MapMan bin assignment (PLAZA 5.0)

Identifier: 20.1.5.1.1
Parent bin: Cytoskeleton organisation > microtubular network > microtubule dynamics > microtubule (MT) plus-end-tracking

Genes assigned to this bin (1):
- p5.00_sc00103_p0125
